Riboflavin metabolism in unclassified Lachnospiraceae (metagenomic species pangenome msp_1407)
Subsystem of Gut microbiome atlas model msp_1407, a genome-scale metabolic model of unclassified Lachnospiraceae (metagenomic species pangenome msp_1407). It holds 3 reactions.
The model file names no subsystems; reactions are grouped by the subsystem or pathway that their identifiers have in BiGG, VMH, KEGG or MetaCyc, so a group may be only a fragment of its pathway.

1. ATP:riboflavin 5'-phosphotransferase (rxn00392), EC 2.7.1.26
   ATP + Riboflavin -> ADP + FMN  (cytosol)

2. ATP:FMN adenylyltransferase (rxn00122), EC 2.7.7.2
   ATP + FMN -> PPi + FAD  (cytosol)

3. pyrimidine phosphatase (rxn05039), EC 3.1.3.-
   H2O + 5-Amino-6--5-phosphoribitylaminouracil -> Phosphate + H+ + 4--1-D-Ribitylamino-5-aminouracil  (cytosol)